D-alanine biosynthesis in Segetibacter aerophilus

Class: Amino-acid biosynthesis. Proteins placed by automatic annotation (unreviewed entries).

Sub-pathway: D-alanine from L-alanine
Step 1 of 1: alanine racemase (EC 5.1.1.1). Genes: mur (SAE01_02110, A0A512B6X6)
  L-alanine = D-alanine [RHEA:20249]
